Transport, Inner Membrane in Tetragenococcus solitarius NBRC 100494
Subsystem of EMBL GEMs Tetragenococcus solitarius NBRC 100494, a genome-scale metabolic model of Tetragenococcus solitarius NBRC 100494. It holds 72 reactions and 29 genes.
The model file names no subsystems; reactions are grouped by the subsystem or pathway that their identifiers have in BiGG, VMH, KEGG or MetaCyc, so a group may be only a fragment of its pathway.

1. 1,2 diacylglycerol transport via flipping (periplasm to cytoplasm, n-C16:1)
   1,2-Diacyl-sn-glycerol (dihexadec-9-enoyl, n-C16:1) [periplasm] -> 1,2-Diacyl-sn-glycerol (dihexadec-9-enoyl, n-C16:1) [cytosol]

2. (R)-Propane-1,2-diol facilitated transport (periplasm)
   (R)-Propane-1,2-diol [periplasm] <-> (R)-Propane-1,2-diol [cytosol]

3. 1,4-alpha-D-glucan transport via ABC system (periplasm)
   ATP [cytosol] + H2O [cytosol] + 1,4-alpha-D-glucan [periplasm] -> 1,4-alpha-D-glucan [cytosol] + ADP [cytosol] + H+ [cytosol] + Phosphate [cytosol]

4. 2-Acyl-sn-glycero-3-phosphatidate (n-C12:0) transporter via facilitated diffusion (periplasm)
   2-dodecanoyl-sn-glycerol 3-phosphate [periplasm] -> 2-dodecanoyl-sn-glycerol 3-phosphate [cytosol]

5. 2-Acyl-sn-glycero-3-phosphatidate (n-C14:0) transporter via facilitated diffusion (periplasm)
   2-tetradecanoyl-sn-glycerol 3-phosphate [periplasm] -> 2-tetradecanoyl-sn-glycerol 3-phosphate [cytosol]

6. 2-Acyl-sn-glycero-3-phosphatidate (n-C18:0) transporter via facilitated diffusion (periplasm)
   2-octadecanoyl-sn-glycerol 3-phosphate [periplasm] -> 2-octadecanoyl-sn-glycerol 3-phosphate [cytosol]

7. 2-Acyl-sn-glycero-3-phosphatidate (n-C18:1) transporter via facilitated diffusion (periplasm)
   2-octadec-11-enoyl-sn-glycerol 3-phosphate [periplasm] -> 2-octadec-11-enoyl-sn-glycerol 3-phosphate [cytosol]

8. 2-Acyl-sn-glycero-3-phosphoethanolamine (n-C12:0) transporter via facilitated diffusion (periplasm)
   2-Acyl-sn-glycero-3-phosphoethanolamine (n-C12:0) [periplasm] -> 2-Acyl-sn-glycero-3-phosphoethanolamine (n-C12:0) [cytosol]

9. 2-Acyl-sn-glycero-3-phosphoethanolamine (n-C14:0) transporter via facilitated diffusion (periplasm)
   2-Acyl-sn-glycero-3-phosphoethanolamine (n-C14:0) [periplasm] -> 2-Acyl-sn-glycero-3-phosphoethanolamine (n-C14:0) [cytosol]

10. 2-Acyl-sn-glycero-3-phosphoethanolamine (n-C14:1) transporter via facilitated diffusion (periplasm)
   2-Acyl-sn-glycero-3-phosphoethanolamine (n-C14:1) [periplasm] -> 2-Acyl-sn-glycero-3-phosphoethanolamine (n-C14:1) [cytosol]

11. 2-Acyl-sn-glycero-3-phosphoethanolamine (n-C16:0) transporter via facilitated diffusion (periplasm)
   2-Acyl-sn-glycero-3-phosphoethanolamine (n-C16:0) [periplasm] -> 2-Acyl-sn-glycero-3-phosphoethanolamine (n-C16:0) [cytosol]

12. 2-Acyl-sn-glycero-3-phosphoethanolamine (n-C16:1) transporter via facilitated diffusion (periplasm)
   2-Acyl-sn-glycero-3-phosphoethanolamine (n-C16:1) [periplasm] -> 2-Acyl-sn-glycero-3-phosphoethanolamine (n-C16:1) [cytosol]

13. 2-Acyl-sn-glycero-3-phosphoethanolamine (n-C18:0) transporter via facilitated diffusion (periplasm)
   2-Acyl-sn-glycero-3-phosphoethanolamine (n-C18:0) [periplasm] -> 2-Acyl-sn-glycero-3-phosphoethanolamine (n-C18:0) [cytosol]

14. 2-Acyl-sn-glycero-3-phosphoethanolamine (n-C18:1) transporter via facilitated diffusion (periplasm)
   2-Acyl-sn-glycero-3-phosphoethanolamine (n-C18:1) [periplasm] -> 2-Acyl-sn-glycero-3-phosphoethanolamine (n-C18:1) [cytosol]

15. 2DHGLCNkt tpp
   H+ [periplasm] + 2-Dehydro-D-gluconate [periplasm] -> H+ [cytosol] + 2-Dehydro-D-gluconate [cytosol]

16. 2-oxobutanoate transport out via proton symport (periplasm)
   2-Oxobutanoate [cytosol] + H+ [cytosol] -> H+ [periplasm] + 2-Oxobutanoate [periplasm]

17. Adenine transport via proton symport (reversible) (periplasm)
   Adenine [periplasm] + H+ [periplasm] <-> Adenine [cytosol] + H+ [cytosol]
   Genes: WP_068709886.1

18. Adenosine transport in via proton symport (periplasm)
   Adenosine [periplasm] + H+ [periplasm] <-> Adenosine [cytosol] + H+ [cytosol]
   Genes: WP_068708062.1

19. Aminoimidazole riboside facilitated transport periplasm
   Aminoimidazole-riboside [periplasm] <-> Aminoimidazole-riboside [cytosol]

20. L-arginine transport via ABC system (periplasm), EC 3.6.3.21
   ATP [cytosol] + H2O [cytosol] + L-Arginine [periplasm] -> ADP [cytosol] + L-Arginine [cytosol] + H+ [cytosol] + Phosphate [cytosol]

21. Arginine/agmatine antiport (periplasm)
   Agmatine [cytosol] + L-Arginine [periplasm] <-> L-Arginine [cytosol] + Agmatine [periplasm]

22. L-aspartate transport in via proton symport (periplasm)
   L-Aspartate [periplasm] + H+ [periplasm] -> L-Aspartate [cytosol] + H+ [cytosol]
   Genes: WP_083498303.1

23. Cellobiose transport via PEPPyr PTS
   Phosphoenolpyruvate [cytosol] + Cellobiose [extracellular space] -> Pyruvate [cytosol] + 6pgg c [cytosol]
   Genes: (WP_068710543.1 and WP_068710613.1 and WP_068710614.1) or (WP_068709244.1 and WP_068709362.1 and WP_068710543.1 and WP_068710613.1 and WP_068710614.1) or (WP_068709360.1 and WP_068709362.1 and WP_068710543.1 and WP_068710613.1 and WP_068710614.1)

24. L-carnitine outward transport (H+ antiport)
   L-Carnitine [periplasm] + H+ [periplasm] <-> L-Carnitine [cytosol] + H+ [cytosol]

25. L-cysteine export via ABC system (cytoplasm to periplasm), EC 3.6.3.21
   ATP [cytosol] + L-Cysteine [cytosol] + H2O [cytosol] -> ADP [cytosol] + H+ [cytosol] + Phosphate [cytosol] + L-Cysteine [periplasm]
   Genes: (WP_068709016.1 and WP_068709018.1) or (WP_068709018.1 and WP_068710588.1)

26. Cytidine transport in via proton symport (periplasm)
   Cytidine [periplasm] + H+ [periplasm] <-> Cytidine [cytosol] + H+ [cytosol]
   Genes: WP_068708062.1

27. Deoxyadenosine transport in via proton symport (periplasm)
   Deoxyadenosine [periplasm] + H+ [periplasm] -> Deoxyadenosine [cytosol] + H+ [cytosol]
   Genes: WP_068708062.1

28. D-arabinose transport via proton antiport (periplasm)
   H+ [periplasm] + D Arabinose [cytosol] -> H+ [cytosol] + D Arabinose [periplasm]
   Genes: WP_068708516.1 or WP_068709659.1

29. Deoxycytidine transport in via proton symport (periplasm)
   Deoxycytidine [periplasm] + H+ [periplasm] -> Deoxycytidine [cytosol] + H+ [cytosol]
   Genes: WP_068708062.1

30. 2-dehydro-3-deoxy-D-gluconate transport via proton symport, reversible (periplasm)
   2-Dehydro-3-deoxy-D-gluconate [periplasm] + H+ [periplasm] <-> 2-Dehydro-3-deoxy-D-gluconate [cytosol] + H+ [cytosol]
   Genes: WP_068709739.1

31. Deoxyuridine transport in via proton symport (periplasm)
   Deoxyuridine [periplasm] + H+ [periplasm] -> Deoxyuridine [cytosol] + H+ [cytosol]
   Genes: WP_068708062.1

32. Fructoselysine transport via proton symport (periplasm)
   Fructoselysine [periplasm] + H+ [periplasm] -> Fructoselysine [cytosol] + H+ [cytosol]

33. Fumarate transport via proton symport (3 H) (periplasm)
   Fumarate [periplasm] + 3 H+ [periplasm] -> Fumarate [cytosol] + 3 H+ [cytosol]
   Genes: WP_068708076.1

34. Succinate:fumarate antiporter (periplasm)
   Succinate [cytosol] + Fumarate [periplasm] <-> Fumarate [cytosol] + Succinate [periplasm]
   Genes: WP_068708076.1

35. D-gluconate transport via proton symport, reversible (periplasm)
   D-Gluconate [periplasm] + H+ [periplasm] <-> D-Gluconate [cytosol] + H+ [cytosol]
   Genes: WP_068708724.1

36. L-glutamate transport via proton symport, reversible (periplasm)
   L-Glutamate [periplasm] + H+ [periplasm] <-> L-Glutamate [cytosol] + H+ [cytosol]
   Genes: WP_083498303.1

37. Sn-Glycerol 3-phosphate transport via ABC system (periplasm), EC 3.6.3.20
   ATP [cytosol] + H2O [cytosol] + Glycerol 3-phosphate [periplasm] -> ADP [cytosol] + Glycerol 3-phosphate [cytosol] + H+ [cytosol] + Phosphate [cytosol]

38. Guanine transport in via proton symport (periplasm)
   Guanine [periplasm] + H+ [periplasm] -> Guanine [cytosol] + H+ [cytosol]
   Genes: WP_083498238.1

39. H2O transport via diffusion (periplasm)
   H2O [periplasm] <-> H2O [cytosol]
   Genes: none (spontaneous)

40. Hypoxanthine transport in via proton symport (periplasm)
   H+ [periplasm] + Hypoxanthine [periplasm] -> H+ [cytosol] + Hypoxanthine [cytosol]
   Genes: WP_083498238.1

41. Hypoxanthine transport (periplasm)
   Hypoxanthine [periplasm] <-> Hypoxanthine [cytosol]

42. Lactose transport via proton aniport (periplasm)
   Lactose [cytosol] + H+ [periplasm] -> H+ [cytosol] + Lactose [periplasm]
   Genes: WP_068708811.1 or WP_068709659.1

43. L-leucine transport via ABC system (periplasm)
   ATP [cytosol] + H2O [cytosol] + L-Leucine [periplasm] -> ADP [cytosol] + H+ [cytosol] + L-Leucine [cytosol] + Phosphate [cytosol]
   Genes: WP_068708567.1 and WP_068708569.1 and WP_068708571.1 and WP_068708573.1

44. 2-O-alpha-mannosyl-D-glycerate transport via PEP:Pyr PTS (periplasm)
   Phosphoenolpyruvate [cytosol] + 2(alpha-D-Mannosyl)-D-glycerate [periplasm] -> 2(alpha-D-Mannosyl-6-phosphate)-D-glycerate [cytosol] + Pyruvate [cytosol]

45. Melibiose transport in via antiport (periplasm)
   Melibiose [cytosol] + H+ [periplasm] -> H+ [cytosol] + Melibiose [periplasm]
   Genes: WP_068708811.1 or WP_068709659.1

46. Phosphatidate transport via ABC system (n-C12:0, periplasm)
   ATP [cytosol] + H2O [cytosol] + 1,2-didodecanoyl-sn-glycerol 3-phosphate [cytosol] -> ADP [cytosol] + H+ [cytosol] + Phosphate [cytosol] + 1,2-didodecanoyl-sn-glycerol 3-phosphate [periplasm]
   Genes: WP_068707248.1 or WP_083498291.1

47. Phosphatidate transport via ABC system (n-C14:0, periplasm)
   ATP [cytosol] + H2O [cytosol] + 1,2-ditetradecanoyl-sn-glycerol 3-phosphate [cytosol] -> ADP [cytosol] + H+ [cytosol] + Phosphate [cytosol] + 1,2-ditetradecanoyl-sn-glycerol 3-phosphate [periplasm]
   Genes: WP_068707248.1 or WP_083498291.1

48. Phosphatidate transport via ABC system (n-C16:0, periplasm)
   ATP [cytosol] + H2O [cytosol] + 1,2-dihexadecanoyl-sn-glycerol 3-phosphate [cytosol] -> ADP [cytosol] + H+ [cytosol] + Phosphate [cytosol] + 1,2-dihexadecanoyl-sn-glycerol 3-phosphate [periplasm]
   Genes: WP_068707248.1 or WP_083498291.1

49. Phosphatidate transport via ABC system (n-C16:1, periplasm)
   ATP [cytosol] + H2O [cytosol] + 1,2-dihexadec-9-enoyl-sn-glycerol 3-phosphate [cytosol] -> ADP [cytosol] + H+ [cytosol] + Phosphate [cytosol] + 1,2-dihexadec-9-enoyl-sn-glycerol 3-phosphate [periplasm]
   Genes: WP_068707248.1 or WP_083498291.1

50. Phosphatidate transport via ABC system (n-C18:0, periplasm)
   ATP [cytosol] + H2O [cytosol] + 1,2-dioctadecanoyl-sn-glycerol 3-phosphate [cytosol] -> ADP [cytosol] + H+ [cytosol] + Phosphate [cytosol] + 1,2-dioctadecanoyl-sn-glycerol 3-phosphate [periplasm]
   Genes: WP_068707248.1 or WP_083498291.1

51. Phosphatidate transport via ABC system (n-C18:1, periplasm)
   ATP [cytosol] + H2O [cytosol] + 1,2-dioctadec-11-enoyl-sn-glycerol 3-phosphate [cytosol] -> ADP [cytosol] + H+ [cytosol] + Phosphate [cytosol] + 1,2-dioctadec-11-enoyl-sn-glycerol 3-phosphate [periplasm]
   Genes: WP_068707248.1 or WP_083498291.1

52. Phosphatidylethanolamine transport via ABC system (n-C12:0, periplasm)
   ATP [cytosol] + H2O [cytosol] + Phosphatidylethanolamine (didodecanoyl, n-C12:0) [cytosol] -> ADP [cytosol] + H+ [cytosol] + Phosphate [cytosol] + Phosphatidylethanolamine (didodecanoyl, n-C12:0) [periplasm]
   Genes: WP_068707248.1 or WP_083498291.1

53. Phosphatidylethanolamine transport via ABC system (n-C14:0, periplasm)
   ATP [cytosol] + H2O [cytosol] + Phosphatidylethanolamine (ditetradecanoyl, n-C14:0) [cytosol] -> ADP [cytosol] + H+ [cytosol] + Phosphate [cytosol] + Phosphatidylethanolamine (ditetradecanoyl, n-C14:0) [periplasm]
   Genes: WP_068707248.1 or WP_083498291.1

54. Phosphatidylethanolamine transport via ABC system (n-C14:1, periplasm)
   ATP [cytosol] + H2O [cytosol] + Phosphatidylethanolamine (ditetradec-7-enoyl, n-C14:1) [cytosol] -> ADP [cytosol] + H+ [cytosol] + Phosphate [cytosol] + Phosphatidylethanolamine (ditetradec-7-enoyl, n-C14:1) [periplasm]
   Genes: WP_068707248.1 or WP_083498291.1

55. Phosphatidylethanolamine transport via ABC system (n-C16:0, periplasm)
   ATP [cytosol] + H2O [cytosol] + Phosphatidylethanolamine (dihexadecanoyl, n-C16:0) [cytosol] -> ADP [cytosol] + H+ [cytosol] + Phosphate [cytosol] + Phosphatidylethanolamine (dihexadecanoyl, n-C16:0) [periplasm]
   Genes: WP_068707248.1 or WP_083498291.1

56. Phosphatidylethanolamine transport via ABC system (n-C16:1, periplasm)
   ATP [cytosol] + H2O [cytosol] + Phosphatidylethanolamine (dihexadec-9enoyl, n-C16:1) [cytosol] -> ADP [cytosol] + H+ [cytosol] + Phosphate [cytosol] + Phosphatidylethanolamine (dihexadec-9enoyl, n-C16:1) [periplasm]
   Genes: WP_068707248.1 or WP_083498291.1

57. Phosphatidylethanolamine transport via ABC system (n-C18:0, periplasm)
   ATP [cytosol] + H2O [cytosol] + Phosphatidylethanolamine (dioctadecanoyl, n-C18:0) [cytosol] -> ADP [cytosol] + H+ [cytosol] + Phosphate [cytosol] + Phosphatidylethanolamine (dioctadecanoyl, n-C18:0) [periplasm]
   Genes: WP_068707248.1 or WP_083498291.1

58. Phosphatidylethanolamine transport via ABC system (n-C18:1, periplasm)
   ATP [cytosol] + H2O [cytosol] + Phosphatidylethanolamine (dioctadec-11-enoyl, n-C18:1) [cytosol] -> ADP [cytosol] + H+ [cytosol] + Phosphate [cytosol] + Phosphatidylethanolamine (dioctadec-11-enoyl, n-C18:1) [periplasm]
   Genes: WP_068707248.1 or WP_083498291.1

59. Phosphatidylglycerophosphate transport via ABC system (n-C12:0, periplasm)
   ATP [cytosol] + H2O [cytosol] + Phosphatidylglycerophosphate (didodecanoyl, n-C12:0) [cytosol] -> ADP [cytosol] + H+ [cytosol] + Phosphate [cytosol] + Phosphatidylglycerophosphate (didodecanoyl, n-C12:0) [periplasm]
   Genes: WP_068707248.1 or WP_083498291.1

60. Phosphatidylglycerophosphate transport via ABC system (n-C16:0, periplasm)
   ATP [cytosol] + H2O [cytosol] + Phosphatidylglycerophosphate (dihexadecanoyl, n-C16:0) [cytosol] -> ADP [cytosol] + H+ [cytosol] + Phosphate [cytosol] + Phosphatidylglycerophosphate (dihexadecanoyl, n-C16:0) [periplasm]
   Genes: WP_068707248.1 or WP_083498291.1

61. Phosphatidylglycerophosphate transport via ABC system (n-C16:1, periplasm)
   ATP [cytosol] + H2O [cytosol] + Phosphatidylglycerophosphate (dihexadec-9-enoyl, n-C16:1) [cytosol] -> ADP [cytosol] + H+ [cytosol] + Phosphate [cytosol] + Phosphatidylglycerophosphate (dihexadec-9-enoyl, n-C16:1) [periplasm]
   Genes: WP_068707248.1 or WP_083498291.1

62. Phosphatidylglycerophosphate transport via ABC system (n-C18:1, periplasm)
   ATP [cytosol] + H2O [cytosol] + Phosphatidylglycerophosphate (dioctadec-11-enoyl, n-C18:1) [cytosol] -> ADP [cytosol] + H+ [cytosol] + Phosphate [cytosol] + Phosphatidylglycerophosphate (dioctadec-11-enoyl, n-C18:1) [periplasm]
   Genes: WP_068707248.1 or WP_083498291.1

63. Quinate transport (periplasm)
   Quinate [periplasm] <-> Quinate [cytosol]

64. D-ribose transport via ABC system (periplasm), EC 3.6.3.17
   ATP [cytosol] + H2O [cytosol] + D-Ribose [periplasm] -> ADP [cytosol] + H+ [cytosol] + Phosphate [cytosol] + D-Ribose [cytosol]
   Genes: WP_068708508.1

65. Sucrose transport via PEP:Pyr  (periplasm)
   Phosphoenolpyruvate [cytosol] + Sucrose [periplasm] -> Pyruvate [cytosol] + Sucrose 6-phosphate [cytosol]
   Genes: WP_068708188.1

66. Thymidine transport in via proton symport (periplasm)
   H+ [periplasm] + Thymidine [periplasm] <-> H+ [cytosol] + Thymidine [cytosol]
   Genes: WP_068708062.1

67. Trehalose transport via PEP:Pyr PTS (periplasm), EC 2.7.1.69
   Phosphoenolpyruvate [cytosol] + Trehalose [periplasm] -> Pyruvate [cytosol] + Alpha,alpha'-Trehalose 6-phosphate [cytosol]
   Genes: WP_068709233.1

68. Uridine transport in via proton symport (periplasm)
   H+ [periplasm] + Uridine [periplasm] <-> H+ [cytosol] + Uridine [cytosol]
   Genes: WP_068708062.1

69. Arsenate reversible transport via symport (periplasm)
   H+ [periplasm] + Arsenate [periplasm] <-> Arsenate [cytosol] + H+ [cytosol]
   Genes: WP_068710663.1

70. Arsenate transporter via sodium antiport (periplasm)
   Arsenate [cytosol] + Sodium [periplasm] -> Sodium [cytosol] + Arsenate [periplasm]

71. Glutathione export via ABC system (cytoplasm to periplasm)
   ATP [cytosol] + Reduced glutathione [cytosol] + H2O [cytosol] -> ADP [cytosol] + H+ [cytosol] + Phosphate [cytosol] + Reduced glutathione [periplasm]
   Genes: (WP_068709016.1 and WP_068709018.1) or (WP_068709018.1 and WP_068710588.1)

72. Reduced glutathione via ABC system (periplasm)
   ATP [cytosol] + H2O [cytosol] + Reduced glutathione [periplasm] -> ADP [cytosol] + Reduced glutathione [cytosol] + H+ [cytosol] + Phosphate [cytosol]